Organism: Mus musculus (translated from human by orthology)
Evidence: text mining, prediction, high-throughput screens or automatic expansion of pathway diagrams; not curated as such by hand

Text-mined or predicted regulation:
Myog (Myogenin) induces transcription of [this gene product] [ExTRI; PMID 1341047, 23435416]
Jarid2 (Protein Jumonji) induces transcription of [this gene product] [ExTRI; PMID 23435416]
Mitf (Microphthalmia-associated transcription factor) induces transcription of [this gene product] [GEREDB; PMID 17438132]
Transcription factors without a cited paper, each regulates transcription of [this gene product]: Ctcf, Gata3, Sox2, Tfap2c [PAZAR, DoRothEA confidence D]; Ep300, Jund, Nanog, Taf7, Tcf12 [ENCODE-distal]

Target: Myl1
Identifier: P05977
Protein name: Myosin light chain 1/3, skeletal muscle isoform